Organism: Methanocella arvoryzae MRE50. Proteins placed by automatic annotation (unreviewed entries).

Sub-pathway: L-leucine from 3-methyl-2-oxobutanoate
Step 2 of 4: 3-isopropylmalate dehydratase (EC 4.2.1.33). Genes: leuC-3 (RRC265, Q0W0U0), leuC-2 (RCIX2646, Q0W1Q4), leuD-2 (RCIX2645, Q0W1Q5), leuD-1 (RCIX991, Q0W5L5), leuC-1 (RCIX990, Q0W5L6)
  (2R,3S)-3-isopropylmalate = (2S)-2-isopropylmalate [RHEA:32287]
Step 4 of 4: branched-chain-amino-acid transaminase (EC 2.6.1.42). Genes: ilvE (RCIX558, Q0W6M5)
  L-isoleucine + 2-oxoglutarate = (S)-3-methyl-2-oxopentanoate + L-glutamate [RHEA:24801]
  L-leucine + 2-oxoglutarate = 4-methyl-2-oxopentanoate + L-glutamate [RHEA:18321]
  L-valine + 2-oxoglutarate = 3-methyl-2-oxobutanoate + L-glutamate [RHEA:24813]

Pathway: L-leucine biosynthesis (amino-acid biosynthesis) in Methanocella arvoryzae MRE50.
